Protein lipoylation via endogenous pathway in Cryobacterium luteum

Class: Protein modification. Proteins placed by automatic annotation (unreviewed entries).

Sub-pathway: protein N(6)-(lipoyl)lysine from octanoyl-[acyl-carrier-protein]
Step 1 of 2: lipoyl(octanoyl) transferase (EC 2.3.1.181). Genes: lipB (E3O10_06295, A0A1H8DBX1)
  octanoyl-[ACP] + L-lysyl-[protein] = N(6)-octanoyl-L-lysyl-[protein] + holo-[ACP] + H(+) [RHEA:17665]
Step 2 of 2: lipoyl synthase (EC 2.8.1.8). Genes: lipA (E3O10_06300, A0A1H8DBE8)
  [[Fe-S] cluster scaffold protein carrying a second [4Fe-4S](2+) cluster] + N(6)-octanoyl-L-lysyl-[protein] + 2 oxidized [2Fe-2S]-[ferredoxin] + 2 S-adenosyl-L-methionine + 4 H(+) = [[Fe-S] cluster scaffold protein] + N(6)-[(R)-dihydrolipoyl]-L-lysyl-[protein] + 4 Fe(3+) + 2 hydrogen sulfide + 2 5'-deoxyadenosine + 2 L-methionine + 2 reduced [2Fe-2S]-[ferredoxin] [RHEA:16585]
